DTMP biosynthesis via salvage pathway in Thalassorhabdomicrobium marinisediminis

Class: Pyrimidine metabolism. Proteins placed by automatic annotation (unreviewed entries).

Sub-pathway: dTMP from thymine
Step 1 of 2: thymidine phosphorylase (EC 2.4.2.4); pyrimidine-nucleoside phosphorylase (EC 2.4.2.2). Genes: deoA (DC363_09090, A0A2T7FWX2)
  thymidine + phosphate = 2-deoxy-alpha-D-ribose 1-phosphate + thymine [RHEA:16037]
